EMBL GEMs Wenyingzhuangia marina DSM 100572: Fatty acid synthesis
Organism: Wenyingzhuangia marina DSM 100572
3 reactions and 2 genes.
The model file names no subsystems; reactions are grouped by the subsystem or pathway that their identifiers have in BiGG, VMH, KEGG or MetaCyc, so a group may be only a fragment of its pathway.

1. B-ketoacyl synthetase (octadecanoate), EC 2.3.1.41
   Acetyl-CoA + 23 H+ + 8 Malonyl-CoA + 16 NADPH -> 8 CO2 + 9 CoA + 7 H2O + 16 NADP+ + Octadecanoate (n-C18:0)  (cytosol)
   Genes: WP_073118173.1 and WP_073122434.1

2. B-ketoacyl synthetase (n-C18:1)
   Acetyl-CoA + 22 H+ + 8 Malonyl-CoA + 15 NADPH -> 8 CO2 + 9 CoA + 7 H2O + 15 NADP+ + Octadecenoate (n-C18:1)  (cytosol)
   Genes: WP_073118173.1 and WP_073122434.1

3. B-ketoacyl synthetase (n-C16:1)
   Acetyl-CoA + 19 H+ + 7 Malonyl-CoA + 13 NADPH -> 7 CO2 + 8 CoA + 6 H2O + Hexadecenoate (n-C16:1) + 13 NADP+  (cytosol)
   Genes: WP_073118173.1 and WP_073122434.1